MapMan bin: Phytohormone action > auxin > perception and signal transduction > signal mediator (ARF7/ARF19)
Species: Coffea canephora
Database: MapMan bin assignment (PLAZA 5.0)
Identifier: 11.2.2.4
Parent bin: Phytohormone action > auxin > perception and signal transduction

Genes assigned to this bin (2):
- Cc00_g00210
- Cc06_g12540
